(R)-pantothenate biosynthesis in Paenibacillus terrae

Class: Cofactor biosynthesis. Proteins placed by automatic annotation (unreviewed entries).

Sub-pathway: (R)-pantoate from 3-methyl-2-oxobutanoate
Step 1 of 2: 3-methyl-2-oxobutanoate hydroxymethyltransferase (EC 2.1.2.11). Genes: panB (QD47_23730, A0A0D7WVQ1), panB (QD47_06375, A0A0D7X4U7)
  (6R)-5,10-methylene-5,6,7,8-tetrahydrofolate + 3-methyl-2-oxobutanoate + H2O = 2-dehydropantoate + (6S)-5,6,7,8-tetrahydrofolate [RHEA:11824]
Step 2 of 2: 2-dehydropantoate 2-reductase (EC 1.1.1.169). Genes: QD47_22305 (A0A0D7X0G5), QD47_06380 (A0A0D7X8L4)
  (R)-pantoate + NADP(+) = 2-dehydropantoate + NADPH + H(+) [RHEA:16233]

Sub-pathway: beta-alanine from L-aspartate
Step 1 of 1: aspartate 1-decarboxylase (EC 4.1.1.11). Genes: panD (QD47_23720, A0A0D7WWX6)
  L-aspartate + H(+) = beta-alanine + CO2 [RHEA:19497]

Sub-pathway: (R)-pantothenate from (R)-pantoate and beta-alanine
Step 1 of 1: pantoate--beta-alanine ligase (AMP-forming) (EC 6.3.2.1). Genes: panC (QD47_23725, A0A0D7WW66)
  (R)-pantoate + beta-alanine + ATP = (R)-pantothenate + AMP + diphosphate + H(+) [RHEA:10912]
